# RNA biosynthesis > transcriptional regulation > transcription factor (SAP)

Organism: Lotus japonicus
Source: MapMan bin assignment (MapMan store resource 543)

Genes assigned to this bin (1):
- lotjagi1g1v0010400

Identifier: 15.5.45
Parent bin: RNA biosynthesis > transcriptional regulation
